Organism: Lonicera japonica
Source: MapMan bin assignment (PLAZA 5.0)

Genes assigned to this bin (1):
- Lj1A1163T35

MapMan bin: Protein biosynthesis > ribosome biogenesis > small ribosomal subunit (SSU) > SSU processome > pre-40S ribosomal subunit nuclear assembly > assembly factor (Rrp9/YAO1)
Identifier: 17.1.3.2.1.8
Parent bin: Protein biosynthesis > ribosome biogenesis > small ribosomal subunit (SSU) > SSU processome > pre-40S ribosomal subunit nuclear assembly
